A KEGG organism pathway
Organism: Ictidomys tridecemlineatus (thirteen-lined ground squirrel) (Eukaryotes > Animals > Mammals > Rodents)
The steps and any description are KEGG's general ones. This genome's genes are matched to them by orthology.

## Genes
* Psmd12 (101955393): 26S proteasome non-ATPase regulatory subunit 12 [K03035]
* Psma5 (101955531): proteasome subunit alpha type-5 isoform X1 [K02729; EC 3.4.25.1]
* Psmd9 (101956670): 26S proteasome non-ATPase regulatory subunit 9 [K06693]
* Psma6 (101957225): proteasome subunit alpha type-6 [K02730; EC 3.4.25.1]
* Psmd13 (101957797): 26S proteasome non-ATPase regulatory subunit 13 isoform X1 [K03039]
* Psmd14 (101958039): 26S proteasome non-ATPase regulatory subunit 14 isoform X2 [K03030]
* Psma4 (101958049): proteasome subunit alpha type-4 isoform X1 [K02728; EC 3.4.25.1]
* Psmc2 (101958152): 26S proteasome regulatory subunit 7 [K03061]
* Sem1 (101958214): 26S proteasome complex subunit SEM1 [K10881]
* Psmd1 (101958768): 26S proteasome non-ATPase regulatory subunit 1 [K03032]
* Psmd6 (101958801): 26S proteasome non-ATPase regulatory subunit 6 [K03037]
* 101958918: proteasome activator subunit 3 (PA28 gamma) [K06698]
* Psme4 (101959133): proteasome activator complex subunit 4 isoform X2 [K06699]
* Psma7 (101959144): proteasome subunit alpha type-7 [K02731; EC 3.4.25.1]
* Psmb3 (101959316): proteasome subunit beta type-3 [K02735; EC 3.4.25.1]
* Psmd4 (101959834): 26S proteasome non-ATPase regulatory subunit 4 [K03029]
* Adrm1 (101960003): proteasomal ubiquitin receptor ADRM1 isoform X2 [K06691]
* Psmc4 (101960132): 26S proteasome regulatory subunit 6B [K03063]
* Psmb9 (101960438): proteasome subunit beta type-9 [K02741; EC 3.4.25.1]
* Psmb8 (101960734): proteasome subunit beta type-8 [K02740; EC 3.4.25.1]
* Psmd2 (101961362): 26S proteasome non-ATPase regulatory subunit 2 isoform X2 [K03028]
* Pomp (101961482): proteasome maturation protein [K11599]
* Psmb4 (101961839): proteasome subunit beta type-4 [K02736; EC 3.4.25.1]
* Psma3 (101962844): proteasome subunit alpha type-3 isoform X1 [K02727; EC 3.4.25.1]
* 101964078: 20S proteasome subunit alpha 1 [K02730; EC 3.4.25.1]
* Psmb10 (101964151): proteasome subunit beta type-10 [K02733; EC 3.4.25.1]
* Psme2 (101965680): proteasome activator complex subunit 2 isoform X1 [K06697]
* Psme1 (101965976): proteasome activator complex subunit 1 isoform X1 [K06696]
* 101966464: 26S proteasome regulatory subunit N12 [K03031]
* Psma8 (101966722): proteasome subunit alpha-type 8 [K02731; EC 3.4.25.1]
* Ifng (101969024): interferon gamma [K04687]
* Psmb6 (101969147): proteasome subunit beta type-6 [K02738; EC 3.4.25.1]
* Psmc6 (101969826): 26S proteasome regulatory subunit 10B [K03064]
* Psmd3 (101970031): 26S proteasome non-ATPase regulatory subunit 3 [K03033]
* Psmb7 (101970805): proteasome subunit beta type-7 [K02739; EC 3.4.25.1]
* Psma1 (101972386): proteasome subunit alpha type-1 [K02725; EC 3.4.25.1]
* Psme3 (101972927): proteasome activator complex subunit 3 isoform X2 [K06698]
* Psmb2 (101973480): proteasome subunit beta type-2 [K02734; EC 3.4.25.1]
* Psmb1 (101973801): proteasome subunit beta type-1 [K02732; EC 3.4.25.1]
* 101974062: 20S proteasome subunit beta 1 [K02738; EC 3.4.25.1]
* Psmc5 (101974206): 26S proteasome regulatory subunit 8 isoform X1 [K03066]
* Psmc3 (101974396): 26S proteasome regulatory subunit 6A isoform X1 [K03065]
* Psmd7 (101974984): 26S proteasome non-ATPase regulatory subunit 7 [K03038]
* Psmd11 (101975410): 26S proteasome non-ATPase regulatory subunit 11 isoform X2 [K03036]
* Psmf1 (101975567): proteasome inhibitor PI31 subunit isoform X1 [K06700]
* Psmb11 (101977231): proteasome subunit beta type-11 [K11598; EC 3.4.25.1]
* Psmb5 (101977504): proteasome subunit beta type-5 [K02737; EC 3.4.25.1]
* Psma2 (101978162): proteasome subunit alpha type-2 [K02726; EC 3.4.25.1]
* Psmd8 (101978263): 26S proteasome non-ATPase regulatory subunit 8 [K03031]
* Psmc1 (101978268): 26S proteasome regulatory subunit 4 isoform X1 [K03062]

The pathway described above: Proteasome - Ictidomys tridecemlineatus (thirteen-lined ground squirrel)
KEGG pathway iti03050
Class: Genetic Information Processing > Folding, sorting and degradation

The proteasome is a protein-destroying apparatus involved in many essential cellular functions, such as regulation of cell cycle, cell differentiation, signal transduction pathways, antigen processing for appropriate immune responses, stress signaling, inflammatory responses, and apoptosis. It is capable of degrading a variety of cellular proteins in a rapid and timely fashion and most substrate proteins are modified by ubiquitin before their degradation by the proteasome. The proteasome is a large protein complex consisting of a proteolytic core called the 20S particle and ancillary factors that regulate its activity in various ways. The most common form is the 26S proteasome containing one 20S core particle and two 19S regulatory particles that enable the proteasome to degrade ubiquitinated proteins by an ATP-dependent mechanism. Another form is the immunoproteasome containing two 11S regulatory particles, PA28 alpha and PA28 beta, which are induced by interferon gamma under the conditions of intensified immune response. Other regulatory particles include PA28 gamma and PA200. Although PA28 gamma also belongs to a family of activators of the 20S proteasome, it is localized within the nucleus and forms a homoheptamer. PA28 gamma has been implicated in the regulation of cell cycle progression and apoptosis. PA200 has been identified as a large nuclear protein that stimulates proteasomal hydrolysis of peptides.

## Related pathways
* Ubiquitin mediated proteolysis
